AGORA2 Eubacterium rectale ATCC 33656: Lysine metabolism
Organism: Eubacterium rectale ATCC 33656
10 reactions and 14 genes.

1. 4-hydroxy-tetrahydrodipicolinate synthase
   L-Aspartate 4-semialdehyde + Pyruvate <-> 4-hydroxy-tetrahydrodipicolinate + H2O + H+  (cytosol)
   Genes: 515619.6.1250.peg or 515619.6.2202.peg

2. 4-hydroxy-tetrahydrodipicolinate reductase
   4-hydroxy-tetrahydrodipicolinate + H+ + NADH <-> H2O + NAD+ + 2,3,4,5-Tetrahydrodipicolinate  (cytosol)
   Genes: 515619.6.2201.peg

3. L,L-diaminopimelate aminotransferase, EC 2.6.1.83
   LL-2,6-Diaminoheptanedioate + 2-Oxoglutarate <-> L-glutamate + H2O + H+ + 2,3,4,5-Tetrahydrodipicolinate  (cytosol)
   Genes: 515619.6.2390.peg or 515619.6.2393.peg

4. succinyldiaminopimelate transaminase, EC 2.6.1.17
   2-Oxoglutarate + N-Succinyl-LL-2,6-diaminoheptanedioate <-> L-glutamate + N-Succinyl-2-L-amino-6-oxoheptanedioate  (cytosol)
   Genes: 515619.6.1363_8.peg

5. N-acetyl-L,L-diaminopimelate deacetylase, EC 3.5.1.47
   H2O + N6-Acetyl-LL-2,6-diaminoheptanedioate <-> LL-2,6-Diaminoheptanedioate + Acetate  (cytosol)
   Genes: 515619.6.1248_17.peg

6. diaminopimelate epimerase, EC 5.1.1.7
   LL-2,6-Diaminoheptanedioate <-> meso-2,6-Diaminoheptanedioate  (cytosol)
   Genes: 657318.4.peg.727

7. dihydrodipicolinate synthase, EC 4.3.3.7
   L-Aspartate 4-semialdehyde + Pyruvate -> 2,3-Dihydrodipicolinate + 2 H2O + H+  (cytosol)
   Genes: 657318.4.peg.2451 or 657318.4.peg.725

8. dihydrodipicolinate reductase (NADPH), EC 1.3.1.26
   2,3-Dihydrodipicolinate + H+ + NADPH -> NADP+ + 2,3,4,5-Tetrahydrodipicolinate  (cytosol)
   Genes: 657318.4.peg.2452

9. L-2-Amino-6-oxopimelate conversion to 2,3,4,5-Tetrahydrodipicolinate (spontaneous)
   L-2-Amino-6-oxopimelate -> H2O + H+ + 2,3,4,5-Tetrahydrodipicolinate  (cytosol)
   Genes: 515619.6.2207_12.peg

10. lysine decarboxylase, EC 4.1.1.18
   H+ + L-lysine -> 1,5-Diaminopentane + CO2  (cytosol)
   Genes: 515619.16.peg.2987 or 515619.16.peg.3045

Genes: 515619.6.2390.peg, 515619.6.2393.peg, 515619.6.2201.peg, 515619.6.1250.peg, 515619.6.2202.peg, 515619.6.1248_17.peg, 657318.4.peg.727, 657318.4.peg.2452, 657318.4.peg.2451, 657318.4.peg.725, 515619.6.2207_12.peg, 515619.16.peg.2987, 515619.16.peg.3045, 515619.6.1363_8.peg